Pathway: Histidine metabolism - Methanothermobacter tenebrarum
KEGG pathway mtee00340
Organism: Methanothermobacter tenebrarum (Prokaryotes > Archaea > Methanobacteriota > Methanothermobacter)
Genes are placed on KEGG's reference pathway by orthology. The organism may not use every step.
Class: Metabolism > Amino acid metabolism

Histidine biosynthesis, PRPP => histidine (module M00026, partly present):
1. 5-Phospho-alpha-D-ribose 1-diphosphate <=> 1-(5-Phospho-D-ribosyl)-ATP. 1-(5-Phospho-D-ribosyl)-ATP + Diphosphate <=> ATP + 5-Phospho-alpha-D-ribose 1-diphosphate (R01071, EC 2.4.2.17). Catalysed by ATP phosphoribosyltransferase: MTTB_00790.
2. 1-(5-Phospho-D-ribosyl)-ATP => Phosphoribosyl-AMP. 1-(5-Phospho-D-ribosyl)-ATP + H2O <=> Phosphoribosyl-AMP + Diphosphate (R04035, EC 3.6.1.31). Catalysed by phosphoribosyl-ATP pyrophosphohydrolase: MTTB_01570.
3. Phosphoribosyl-AMP => 5-(5-Phospho-D-ribosylaminoformimino)-1-(5-phosphoribosyl)-imidazole-4-carboxamide. Phosphoribosyl-AMP + H2O <=> 5-(5-Phospho-D-ribosylaminoformimino)-1-(5-phosphoribosyl)-imidazole-4-carboxamide (R04037, EC 3.5.4.19). Catalysed by phosphoribosyl-AMP cyclohydrolase: MTTB_08880.
4. 5-(5-Phospho-D-ribosylaminoformimino)-1-(5-phosphoribosyl)-imidazole-4-carboxamide <=> N-(5'-Phospho-D-1'-ribulosylformimino)-5-amino-1-(5''-phospho-D-ribosyl)-4-imidazolecarboxamide (R04640, EC 5.3.1.16). Catalysed by phosphoribosylformimino-5-aminoimidazole carboxamide ribotide isomerase: MTTB_05340, MTTB_10190.
5. N-(5'-Phospho-D-1'-ribulosylformimino)-5-amino-1-(5''-phospho-D-ribosyl)-4-imidazolecarboxamide => D-erythro-1-(Imidazol-4-yl)glycerol 3-phosphate. N-(5'-Phospho-D-1'-ribulosylformimino)-5-amino-1-(5''-phospho-D-ribosyl)-4-imidazolecarboxamide + L-Glutamine <=> D-erythro-1-(Imidazol-4-yl)glycerol 3-phosphate + 1-(5'-Phosphoribosyl)-5-amino-4-imidazolecarboxamide + L-Glutamate (R04558, EC 4.3.2.10). Catalysed by imidazole glycerol-phosphate synthase subunit HisF: MTTB_01080; imidazole glycerol-phosphate synthase subunit HisH: MTTB_15110.
6. D-erythro-1-(Imidazol-4-yl)glycerol 3-phosphate => 3-(Imidazol-4-yl)-2-oxopropyl phosphate. D-erythro-1-(Imidazol-4-yl)glycerol 3-phosphate <=> 3-(Imidazol-4-yl)-2-oxopropyl phosphate + H2O (R03457, EC 4.2.1.19). Catalysed by imidazoleglycerol-phosphate dehydratase: MTTB_00410.
7. 3-(Imidazol-4-yl)-2-oxopropyl phosphate <=> L-Histidinol phosphate. L-Histidinol phosphate + 2-Oxoglutarate <=> 3-(Imidazol-4-yl)-2-oxopropyl phosphate + L-Glutamate (R03243, EC 2.6.1.9). Catalysed by histidinol-phosphate aminotransferase: MTTB_12620.
8. L-Histidinol phosphate => L-Histidinol. Reaction R03013. No gene is listed for this step.
9. L-Histidinol => L-Histidinal. L-Histidinol + NAD+ <=> L-Histidinal + NADH + H+ (R03012, EC 1.1.1.23). Catalysed by histidinol dehydrogenase: MTTB_08670.
10. L-Histidinal => L-Histidine. L-Histidinal + H2O + NAD+ <=> L-Histidine + NADH + H+ (R01163, EC 1.1.1.23). Catalysed by histidinol dehydrogenase: MTTB_08670.
